Organism: Klebsiella pneumoniae sub pneumoniae MGH 78578 ATCC 700721, genome GCF_000016305.1 (Gammaproteobacteria); 8 of 8 orthologous groups of one pathway present.

- Zwf, Glucose-6-phosphate dehydrogenase (COG0364; EC 1.1.1.49): KPN_RS12765 (WP_002911427.1, 491 aa)
  D-glucose 6-phosphate + NADP(+) = 6-phospho-D-glucono-1,5-lactone + NADPH + H(+)
- Pgl, 6-phosphogluconolactonase (COG0363; EC 3.1.1.31): KPN_RS03750 (WP_002894749.1, 266 aa), KPN_RS22250 (WP_015959188.1, 239 aa)
  6-phospho-D-glucono-1,5-lactone + H2O = 6-phospho-D-gluconate + H(+)
- Gnd, 6-phosphogluconate dehydrogenase (COG0362; EC 1.1.1.44): KPN_RS13465 (WP_015958700.1, 468 aa)
  6-phospho-D-gluconate + NADP(+) = D-ribulose 5-phosphate + CO2 + NADPH
- Rpe, Ribulose-5-phosphate 3-epimerase (COG0036; EC 5.1.3.1): KPN_RS09145 (WP_004151641.1, 229 aa), KPN_RS09380 (WP_004179925.1, 226 aa), KPN_RS20305 (WP_002920259.1, 225 aa)
  D-ribulose 5-phosphate = D-xylulose 5-phosphate
- RpiA, Ribose 5-phosphate isomerase A (COG0120; EC 5.3.1.6): KPN_RS17945 (WP_002916495.1, 219 aa)
  aldehydo-D-ribose 5-phosphate = D-ribulose 5-phosphate
- RpiB, Ribose 5-phosphate isomerase B (COG0698; EC 5.3.1.6): KPN_RS06015 (WP_004179338.1, 152 aa), KPN_RS12945 (WP_002911528.1, 212 aa)
  aldehydo-D-ribose 5-phosphate = D-ribulose 5-phosphate
- TktA, Transketolase (COG0021; EC 2.2.1.1): KPN_RS06025 (WP_015958190.1, 668 aa), KPN_RS15020 (WP_004149269.1, 664 aa), KPN_RS17990 (WP_015958964.1, 664 aa)
  D-sedoheptulose 7-phosphate + D-glyceraldehyde 3-phosphate = aldehydo-D-ribose 5-phosphate + D-xylulose 5-phosphate
- TalB, Transaldolase (COG0176; EC 2.2.1.2): KPN_RS00040 (WP_002887897.1, 317 aa), KPN_RS15015 (WP_004174884.1, 318 aa), KPN_RS22865 (WP_004212041.1, 220 aa)
  D-sedoheptulose 7-phosphate + D-glyceraldehyde 3-phosphate = D-erythrose 4-phosphate + beta-D-fructose 6-phosphate

Pathway or system: Pentose phosphate pathway.
